Clusters of the STRING functional association network
Organism: Corynebacterium glutamicum
Each line gives the genes, then the name.

gltB (GLUTAMINE 2-OXOGLUTARATE AMINOTRANSFERASE LARGE SU); gltD (GLUTAMINE 2-OXOGLUTARATE AMINOTRANSFERASE); amtR (AMTR PROTEIN); glnD (PROBABLE PROTEIN-PII URIDYLYLTRANSFERASE); glnK (Nitrogen regulatory protein PII); amtB (LOW AFFINITY AMMONIUM UPTAKE PROTEIN); gdh (NADP-SPECIFIC GLUTAMATE DEHYDROGENASE); glnA (GLUTAMINE SYNTHETASE I); glnE (GLUTAMATE-AMMONIA-LIGASE ADENYLYLTRANSFERASE); glnA2 (GLUTAMINE SYNTHETASE 2); glsK (PUTATIVE GLUTAMINASE) -> Nitrogen metabolism, and Nucleotidyltransferase superfamily
amtR (AMTR PROTEIN); glnD (PROBABLE PROTEIN-PII URIDYLYLTRANSFERASE); glnK (Nitrogen regulatory protein PII); amtB (LOW AFFINITY AMMONIUM UPTAKE PROTEIN); glnA (GLUTAMINE SYNTHETASE I) -> Mixed, incl. Ammonia transport, and Ammonia ligase activity
gltB (GLUTAMINE 2-OXOGLUTARATE AMINOTRANSFERASE LARGE SU); gltD (GLUTAMINE 2-OXOGLUTARATE AMINOTRANSFERASE); gdh (NADP-SPECIFIC GLUTAMATE DEHYDROGENASE); glnA2 (GLUTAMINE SYNTHETASE 2); glsK (PUTATIVE GLUTAMINASE) -> Glutamate biosynthetic process, and Ammonia ligase activity
putA (PROLINE DEHYDROGENASE/DELTA-1-PYRROLINE-5-CARBOXYLATE DEHYDROGENASE); proC (PYRROLINE-5-CARBOXYLATE REDUCTASE); putP (PROLINE TRANSPORT SYSTEM); proA (GAMMA-GLUTAMYL PHOSPHATE REDUCTASE); proB (GLUTAMATE 5-KINASE PROTEIN) -> Proline metabolic process
pepO (ENDOPEPTIDASE O); ggtB (PROBABLE GAMMA-GLUTAMYLTRANSPEPTIDASE PRECURSOR PR); pepB (LEUCINE AMINOPEPTIDASE); pepN (AMINOPEPTIDASE N); Cgl2736 (Conserved hypothetical protein) -> Glutathione metabolism
rsmI (Uroporphyrin-III C/tetrapyrrole (Corrin/Porphyrin) methyltransferase); soxA (Sarcosine oxidase-fragment); soxA-2 (Sarcosine oxidase-N-terminal fragment); ocd (PROBABLE ORNITHINE CYCLODEAMINASE PROTEIN); amt (High-affinity ammonia permease) -> MTOX family, and Ammonia transport
lysE (Lysine efflux permease); lysG (TRANSCRIPTIONAL REGULATOR, LYSR FAMILY); cg1431 (Putative membrane protein); Cgl1269 (Conserved hypothetical protein); yggB (Small-conductance mechanosensitive channel); argC (N-ACETYL-GAMMA-GLUTAMYL-PHOSPHATE REDUCTASE); argJ (GLUTAMATE N-ACETYLTRANSFERASE); argB (ACETYLGLUTAMATE KINASE); argD (ACETYLORNITHINE AMINOTRANSFERASE); argF (ORNITHINE CARBAMOYLTRANSFERASE); argR (ARGININE REPRESSOR); argG (ARGININOSUCCINATE SYNTHASE); argH (ARGININOSUCCINATE LYASE); Cgl1402 (Putative secreted protein); Cgl1403 (Secreted Mg-chelatase subunit); Cgl1404 (Putative secreted protein); Cgl1405 (Conserved hypothetical protein); Cgl2601 (HIT family hydrolase); Cgl2829 (Acetylornithine deacetylase or related deacylase) -> Mixed, incl. Arginine metabolic process, and HIT-like domain
argC (N-ACETYL-GAMMA-GLUTAMYL-PHOSPHATE REDUCTASE); argJ (GLUTAMATE N-ACETYLTRANSFERASE); argB (ACETYLGLUTAMATE KINASE); argD (ACETYLORNITHINE AMINOTRANSFERASE); argF (ORNITHINE CARBAMOYLTRANSFERASE); argR (ARGININE REPRESSOR); argG (ARGININOSUCCINATE SYNTHASE); argH (ARGININOSUCCINATE LYASE); Cgl1402 (Putative secreted protein); Cgl1403 (Secreted Mg-chelatase subunit); Cgl1404 (Putative secreted protein) -> Arginine metabolic process, and Von Willebrand factor (vWF) type A domain
argC (N-ACETYL-GAMMA-GLUTAMYL-PHOSPHATE REDUCTASE); argJ (GLUTAMATE N-ACETYLTRANSFERASE); argB (ACETYLGLUTAMATE KINASE); argD (ACETYLORNITHINE AMINOTRANSFERASE); argF (ORNITHINE CARBAMOYLTRANSFERASE); argR (ARGININE REPRESSOR) -> Arginine metabolic process
lysE (Lysine efflux permease); lysG (TRANSCRIPTIONAL REGULATOR, LYSR FAMILY); cg1431 (Putative membrane protein); Cgl1269 (Conserved hypothetical protein); yggB (Small-conductance mechanosensitive channel) -> Mixed, incl. Bacterial PH domain, and Mechanosensitive ion channel activity
Cgl0292 (Putative secreted protein); nth (PROBABLE ENDONUCLEASE III PROTEIN); Cgl0294 (THIOREDOXIN-RELATED PROTEIN, secreted); Cgl0295 (Pyrophosphohydrolase); Cgl0296 (Putative serine protease, membrane protein); Cgl0670 (Sugar efflux permease); Cgl0671 (PUTATIVE EXODEOXYRIBONUCLEASE); Cgl0672 (Membrane protein); dgt (DEOXYGUANOSINETRIPHOSPHATE TRIPHOSPHOHYDROLASE); Cgl2274 (Conserved hypothetical protein); Cgl2735 (Predicted hydrolase or acyltransferase (alpha/beta hydrolase superfami); Cgl2737 (Putative secreted protein); Cgl2739 (Conserved hypothetical protein); def1 (POLYPEPTIDE DEFORMYLASE); Cgl2740 (Acetyltransferase); xthA (EXODEOXYRIBONUCLEASE III); cls (CARDIOLIPIN SYNTHETASE); Cgl2844 (Aminotransferases class-I) -> Mixed, incl. AP endonuclease 1, and Arginine biosynthesis
Cgl2735 (Predicted hydrolase or acyltransferase (alpha/beta hydrolase superfami); Cgl2737 (Putative secreted protein); Cgl2739 (Conserved hypothetical protein); def1 (POLYPEPTIDE DEFORMYLASE); xthA (EXODEOXYRIBONUCLEASE III); cls (CARDIOLIPIN SYNTHETASE) -> Mixed, incl. AP endonuclease 1, and Peptide deformylase
Cgl0292 (Putative secreted protein); nth (PROBABLE ENDONUCLEASE III PROTEIN); Cgl0294 (THIOREDOXIN-RELATED PROTEIN, secreted); Cgl0295 (Pyrophosphohydrolase); Cgl0296 (Putative serine protease, membrane protein); Cgl0670 (Sugar efflux permease); Cgl0671 (PUTATIVE EXODEOXYRIBONUCLEASE); Cgl0672 (Membrane protein) -> Mixed, incl. Peptidase S1C, and HhH-GPD domain
Cgl0373 (Conserved hypothetical membrane protein); Cgl0673 (Hypothetical protein); pdxR (Pyridoxine biosynthesis transcriptional regulator, aminotransferase); pdxS (Pyridoxine biosynthesis enzyme); pdxT (Glutamine amidotransferase involved in pyridoxine biosynthesis); Cgl0818 (Conserved hypothetical protein); pdxK (PYRIDOXAL/PYRIDOXINE/PYRIDOXAMINE KINASE); cydC (ABC-type multidrug/protein/lipid transport system, ATPase component); cydD (ABC-type multidrug/protein/lipid transport system, ATPase component); cydB (CYTOCHROME D TERMINAL OXIDASE POLYPEPTIDE SUBUNIT); cydA (CYTOCHROME D UBIQUINOL OXIDASE SUBUNIT I); Cgl1151 (Predicted HKD family nuclease); Cgl1153 (NTP pyrophosphohydrolase); Cgl1154 (Putative secreted protein); ndh (NADH DEHYDROGENASE); ctaA (Cytochrome oxidase assembly protein); ctaB (Polyprenyltransferase (cytochrome oxidase assembly factor)); Cgl1663 (Conserved hypothetical protein); Cgl1665 (Putative membrane protein); Cgl1666 (Putative membrane protein); Cgl1667 (GLYCOSYL TRANSFERASE); Cgl1668 (Lauroyl/myristoyl acyltransferase); pgsA1 (Phosphatidylglycerophosphate synthase); Cgl1670 (HIT family hydrolase); thrS (THREONYL-TRNA SYNTHETASE); Cgl1672 (Predicted iron-dependent peroxidase, secreted protein); Cgl1673 (Putative secreted protein); Cgl1674 (Putative membrane protein); Cgl2017 (Putative membrane protein); qcrB (CYTOCHROME B, MEMBRANE PROTEIN); qcrA1 (RIESKE IRON-SULFUR PROTEIN); qcrC (CYTOCHROME C1); ctaE (CYTOCHROME C OXIDASE SUBUNIT 3); Cgl2193 (Hypothetical protein); ctaF (Putative membrane protein); ctaC (CYTOCHROME C OXIDASE CHAIN II); Cgl2326 (Uncharacterized iron-regulated membrane protein); thiX (Secreted protein potentially involved into thiamin biosynthesis); Cgl2456 (Putative membrane protein); Cgl2499 (Putative membrane protein); ctaD (PROBABLE CYTOCHROME C OXIDASE POLYPEPTIDE SUBUNIT); Cgl2664 (Putative secreted protein); Cgl0374 (Hypothetical protein) -> Mixed, incl. Oxidative phosphorylation, and Vitamin B6 metabolic process
Cgl0373 (Conserved hypothetical membrane protein); Cgl0673 (Hypothetical protein); Cgl0818 (Conserved hypothetical protein); cydC (ABC-type multidrug/protein/lipid transport system, ATPase component); cydD (ABC-type multidrug/protein/lipid transport system, ATPase component); cydB (CYTOCHROME D TERMINAL OXIDASE POLYPEPTIDE SUBUNIT); cydA (CYTOCHROME D UBIQUINOL OXIDASE SUBUNIT I); Cgl1151 (Predicted HKD family nuclease); Cgl1153 (NTP pyrophosphohydrolase); Cgl1154 (Putative secreted protein); ndh (NADH DEHYDROGENASE); ctaA (Cytochrome oxidase assembly protein); ctaB (Polyprenyltransferase (cytochrome oxidase assembly factor)); Cgl2017 (Putative membrane protein); qcrB (CYTOCHROME B, MEMBRANE PROTEIN); qcrA1 (RIESKE IRON-SULFUR PROTEIN); qcrC (CYTOCHROME C1); ctaE (CYTOCHROME C OXIDASE SUBUNIT 3); Cgl2193 (Hypothetical protein); ctaF (Putative membrane protein); ctaC (CYTOCHROME C OXIDASE CHAIN II); thiX (Secreted protein potentially involved into thiamin biosynthesis); ctaD (PROBABLE CYTOCHROME C OXIDASE POLYPEPTIDE SUBUNIT); Cgl2664 (Putative secreted protein); Cgl0374 (Hypothetical protein) -> Mixed, incl. Oxidative phosphorylation, and ABC transporter transmembrane region
Cgl0373 (Conserved hypothetical membrane protein); Cgl0673 (Hypothetical protein); Cgl0818 (Conserved hypothetical protein); ndh (NADH DEHYDROGENASE); ctaA (Cytochrome oxidase assembly protein); ctaB (Polyprenyltransferase (cytochrome oxidase assembly factor)); Cgl2017 (Putative membrane protein); qcrB (CYTOCHROME B, MEMBRANE PROTEIN); qcrA1 (RIESKE IRON-SULFUR PROTEIN); qcrC (CYTOCHROME C1); ctaE (CYTOCHROME C OXIDASE SUBUNIT 3); ctaF (Putative membrane protein); ctaC (CYTOCHROME C OXIDASE CHAIN II); thiX (Secreted protein potentially involved into thiamin biosynthesis); ctaD (PROBABLE CYTOCHROME C OXIDASE POLYPEPTIDE SUBUNIT); Cgl2664 (Putative secreted protein); Cgl0374 (Hypothetical protein) -> Mixed, incl. Oxidoreduction-driven active transmembrane transporter activity, and Oxidative phosphorylation
Cgl0673 (Hypothetical protein); Cgl0818 (Conserved hypothetical protein); Cgl2017 (Putative membrane protein); qcrB (CYTOCHROME B, MEMBRANE PROTEIN); qcrA1 (RIESKE IRON-SULFUR PROTEIN); qcrC (CYTOCHROME C1); ctaE (CYTOCHROME C OXIDASE SUBUNIT 3); ctaF (Putative membrane protein); ctaC (CYTOCHROME C OXIDASE CHAIN II); thiX (Secreted protein potentially involved into thiamin biosynthesis); ctaD (PROBABLE CYTOCHROME C OXIDASE POLYPEPTIDE SUBUNIT); Cgl2664 (Putative secreted protein) -> Mixed, incl. Oxidoreduction-driven active transmembrane transporter activity, and 2Fe-2S
qcrB (CYTOCHROME B, MEMBRANE PROTEIN); qcrA1 (RIESKE IRON-SULFUR PROTEIN); qcrC (CYTOCHROME C1); ctaE (CYTOCHROME C OXIDASE SUBUNIT 3); ctaF (Putative membrane protein); ctaC (CYTOCHROME C OXIDASE CHAIN II); ctaD (PROBABLE CYTOCHROME C OXIDASE POLYPEPTIDE SUBUNIT) -> Oxidoreduction-driven active transmembrane transporter activity
cydC (ABC-type multidrug/protein/lipid transport system, ATPase component); cydD (ABC-type multidrug/protein/lipid transport system, ATPase component); cydB (CYTOCHROME D TERMINAL OXIDASE POLYPEPTIDE SUBUNIT); cydA (CYTOCHROME D UBIQUINOL OXIDASE SUBUNIT I); Cgl1151 (Predicted HKD family nuclease); Cgl1153 (NTP pyrophosphohydrolase); Cgl1154 (Putative secreted protein) -> Mixed, incl. Cytochrome complex, and NUDIX hydrolase
pdxR (Pyridoxine biosynthesis transcriptional regulator, aminotransferase); pdxS (Pyridoxine biosynthesis enzyme); pdxT (Glutamine amidotransferase involved in pyridoxine biosynthesis); pdxK (PYRIDOXAL/PYRIDOXINE/PYRIDOXAMINE KINASE); Cgl1663 (Conserved hypothetical protein); Cgl1665 (Putative membrane protein); Cgl1666 (Putative membrane protein); Cgl1667 (GLYCOSYL TRANSFERASE); Cgl1668 (Lauroyl/myristoyl acyltransferase); pgsA1 (Phosphatidylglycerophosphate synthase); Cgl1670 (HIT family hydrolase); thrS (THREONYL-TRNA SYNTHETASE); Cgl1672 (Predicted iron-dependent peroxidase, secreted protein); Cgl1673 (Putative secreted protein); Cgl1674 (Putative membrane protein); Cgl2326 (Uncharacterized iron-regulated membrane protein); Cgl2456 (Putative membrane protein); Cgl2499 (Putative membrane protein) -> Mixed, incl. Vitamin B6 metabolic process, and Domain of unknown function (DUF3817)
Cgl1666 (Putative membrane protein); Cgl1667 (GLYCOSYL TRANSFERASE); Cgl1668 (Lauroyl/myristoyl acyltransferase); pgsA1 (Phosphatidylglycerophosphate synthase); Cgl1670 (HIT family hydrolase); thrS (THREONYL-TRNA SYNTHETASE); Cgl1672 (Predicted iron-dependent peroxidase, secreted protein); Cgl1673 (Putative secreted protein); Cgl1674 (Putative membrane protein); Cgl2326 (Uncharacterized iron-regulated membrane protein); Cgl2456 (Putative membrane protein); Cgl2499 (Putative membrane protein) -> Mostly uncharacterized, incl. HIT-like domain, and Glycosyl transferase 4-like
Cgl1666 (Putative membrane protein); Cgl1667 (GLYCOSYL TRANSFERASE); Cgl1668 (Lauroyl/myristoyl acyltransferase); pgsA1 (Phosphatidylglycerophosphate synthase); Cgl1670 (HIT family hydrolase); thrS (THREONYL-TRNA SYNTHETASE) -> Mixed, incl. HIT-like domain, and Glycosyl transferase 4-like
Cgl1672 (Predicted iron-dependent peroxidase, secreted protein); Cgl1673 (Putative secreted protein); Cgl1674 (Putative membrane protein); Cgl2326 (Uncharacterized iron-regulated membrane protein); Cgl2456 (Putative membrane protein); Cgl2499 (Putative membrane protein) -> Mixed, incl. Domain of unknown function (DUF3817), and Copper ion transport
pdxR (Pyridoxine biosynthesis transcriptional regulator, aminotransferase); pdxS (Pyridoxine biosynthesis enzyme); pdxT (Glutamine amidotransferase involved in pyridoxine biosynthesis); pdxK (PYRIDOXAL/PYRIDOXINE/PYRIDOXAMINE KINASE); Cgl1663 (Conserved hypothetical protein); Cgl1665 (Putative membrane protein) -> Vitamin B6 metabolic process, and Domain of unknown function (DUF3817)
gltX (GLUTAMYL-TRNA SYNTHETASE-RELATED PROTEIN); hemA (GLUTAMYL-TRNA REDUCTASE); hemC (PORPHOBILINOGEN DEAMINASE); Cgl0419 (Hypothetical protein); hemD (UROPORPHYRINOGEN III SYNTHASE/METHYLTRANSFERASE); Cgl0430 (Hypothetical protein); hemB (DELTA-AMINOLEVULINIC ACID DEHYDRATASE); Cgl0432 (Hypothetical membrane protein); Cgl0433 (Hypothetical membrane protein); Cgl0434 (PROBABLE CATION-TRANSPORTING P-TYPE ATPASE); hemE (UROPORPHYRINOGEN DECARBOXYLASE); hemY (PUTATIVE PROTOPORPHYRINOGEN OXIDASE); hemL (GLUTAMATE-1-SEMIALDEHYDE 2,1-AMINOMUTASE); Cgl0438 (PUTATIVE PHOSPHOGLYCERATE MUTASE); Cgl0439 (Secreted thiol-disulfide isomerase or thioredoxin); ccsA (Cytochrome c biogenesis protein transmembrane prot); Cgl0441 (Membrane protein required for cytochrome c biosynthesis); ccsB (Cytochrome c assembly membrane protein); cysQ (3'-Phosphoadenosine 5'-phosphosulfate (PAPS) 3'-phosphatase); gltS (PUTATIVE GLUTAMYL-TRNA SYNTHETASE); cobG (VITAMIN B12 SYNTHESIS COBG-RELATED PROTEIN); cobL (PRECORRIN-6Y C5,15-METHYLTRANSFERASE (DECARBOXYLATING)); hemH (FERROCHELATASE PRECURSOR); Cgl1571 (DNA or RNA helicase of superfamily II); Cgl1983 (Exopolyphosphatase-related protein); cobA (UROPORPHYRINOGEN III SYNTHASE/METHYLTRANSFERASE); cobU (COBINAMIDE KINASE / COBINAMIDE PHOSPHATE GUANYLYLTRANSFERASE); cobT (PROBABLE NICOTINATE-NUCLEOTIDE-- DIMETHYLBENZIMIDAZOLEPHOSPHORIBOSYLTR); cobS (PUTATIVE COBALAMIN (5'-PHOSPHATE) SYNTHASE); hemN (PUTATIVE ANAEROBIC COPROPORPHYRINOGEN III OXIDASE); pduO (ADENOSYLCOBALAMIN-DEPENDENT DIOL DEHYDRATASE GAMMA); fprA (PUTATIVE FERREDOXIN/FERREDOXIN-NADP REDUCTASE); Cgl2812 (Predicted permease); Cgl2813 (Conserved hypothetical protein); cysN (Sulfate Adenyltransferase Subunit 1); cysD (Sulfate Adenylyltransferase Subunit 2); cysH (Phosphoadenosine-Phosphosulfate Reductase); cg3117 (Conserved hypothetical protein); cysI (Sulfite Reductase (Hemoprotein)); cysJ (Probable Sulfite Reductase (Flavoprotein)); Cgl2819 (Conserved hypothetical protein) -> Mixed, incl. Tetrapyrrole biosynthetic process, and Sulfur metabolism
gltX (GLUTAMYL-TRNA SYNTHETASE-RELATED PROTEIN); hemA (GLUTAMYL-TRNA REDUCTASE); hemC (PORPHOBILINOGEN DEAMINASE); hemD (UROPORPHYRINOGEN III SYNTHASE/METHYLTRANSFERASE); Cgl0430 (Hypothetical protein); hemB (DELTA-AMINOLEVULINIC ACID DEHYDRATASE); Cgl0432 (Hypothetical membrane protein); Cgl0433 (Hypothetical membrane protein); Cgl0434 (PROBABLE CATION-TRANSPORTING P-TYPE ATPASE); hemE (UROPORPHYRINOGEN DECARBOXYLASE); hemY (PUTATIVE PROTOPORPHYRINOGEN OXIDASE); hemL (GLUTAMATE-1-SEMIALDEHYDE 2,1-AMINOMUTASE); Cgl0438 (PUTATIVE PHOSPHOGLYCERATE MUTASE); Cgl0439 (Secreted thiol-disulfide isomerase or thioredoxin); ccsA (Cytochrome c biogenesis protein transmembrane prot); Cgl0441 (Membrane protein required for cytochrome c biosynthesis); ccsB (Cytochrome c assembly membrane protein); gltS (PUTATIVE GLUTAMYL-TRNA SYNTHETASE); cobG (VITAMIN B12 SYNTHESIS COBG-RELATED PROTEIN); cobL (PRECORRIN-6Y C5,15-METHYLTRANSFERASE (DECARBOXYLATING)); hemH (FERROCHELATASE PRECURSOR); cobA (UROPORPHYRINOGEN III SYNTHASE/METHYLTRANSFERASE); cobU (COBINAMIDE KINASE / COBINAMIDE PHOSPHATE GUANYLYLTRANSFERASE); cobT (PROBABLE NICOTINATE-NUCLEOTIDE-- DIMETHYLBENZIMIDAZOLEPHOSPHORIBOSYLTR); cobS (PUTATIVE COBALAMIN (5'-PHOSPHATE) SYNTHASE); hemN (PUTATIVE ANAEROBIC COPROPORPHYRINOGEN III OXIDASE); pduO (ADENOSYLCOBALAMIN-DEPENDENT DIOL DEHYDRATASE GAMMA) -> Tetrapyrrole biosynthetic process, and Cytochrome complex assembly
gltX (GLUTAMYL-TRNA SYNTHETASE-RELATED PROTEIN); hemA (GLUTAMYL-TRNA REDUCTASE); hemC (PORPHOBILINOGEN DEAMINASE); hemD (UROPORPHYRINOGEN III SYNTHASE/METHYLTRANSFERASE); hemB (DELTA-AMINOLEVULINIC ACID DEHYDRATASE); Cgl0432 (Hypothetical membrane protein); Cgl0433 (Hypothetical membrane protein); Cgl0434 (PROBABLE CATION-TRANSPORTING P-TYPE ATPASE); hemE (UROPORPHYRINOGEN DECARBOXYLASE); hemY (PUTATIVE PROTOPORPHYRINOGEN OXIDASE); hemL (GLUTAMATE-1-SEMIALDEHYDE 2,1-AMINOMUTASE); Cgl0438 (PUTATIVE PHOSPHOGLYCERATE MUTASE); Cgl0439 (Secreted thiol-disulfide isomerase or thioredoxin); ccsA (Cytochrome c biogenesis protein transmembrane prot); Cgl0441 (Membrane protein required for cytochrome c biosynthesis); ccsB (Cytochrome c assembly membrane protein); gltS (PUTATIVE GLUTAMYL-TRNA SYNTHETASE); hemH (FERROCHELATASE PRECURSOR); cobA (UROPORPHYRINOGEN III SYNTHASE/METHYLTRANSFERASE); hemN (PUTATIVE ANAEROBIC COPROPORPHYRINOGEN III OXIDASE) -> Porphyrin-containing compound biosynthetic process, and Cytochrome complex assembly
gltX (GLUTAMYL-TRNA SYNTHETASE-RELATED PROTEIN); hemA (GLUTAMYL-TRNA REDUCTASE); hemC (PORPHOBILINOGEN DEAMINASE); hemD (UROPORPHYRINOGEN III SYNTHASE/METHYLTRANSFERASE); hemB (DELTA-AMINOLEVULINIC ACID DEHYDRATASE); hemE (UROPORPHYRINOGEN DECARBOXYLASE); hemY (PUTATIVE PROTOPORPHYRINOGEN OXIDASE); hemL (GLUTAMATE-1-SEMIALDEHYDE 2,1-AMINOMUTASE); gltS (PUTATIVE GLUTAMYL-TRNA SYNTHETASE); hemH (FERROCHELATASE PRECURSOR); cobA (UROPORPHYRINOGEN III SYNTHASE/METHYLTRANSFERASE); hemN (PUTATIVE ANAEROBIC COPROPORPHYRINOGEN III OXIDASE) -> Porphyrin-containing compound biosynthetic process
hemC (PORPHOBILINOGEN DEAMINASE); hemD (UROPORPHYRINOGEN III SYNTHASE/METHYLTRANSFERASE); hemB (DELTA-AMINOLEVULINIC ACID DEHYDRATASE); hemE (UROPORPHYRINOGEN DECARBOXYLASE); hemY (PUTATIVE PROTOPORPHYRINOGEN OXIDASE); hemH (FERROCHELATASE PRECURSOR); cobA (UROPORPHYRINOGEN III SYNTHASE/METHYLTRANSFERASE) -> Porphyrin-containing compound biosynthetic process
gltX (GLUTAMYL-TRNA SYNTHETASE-RELATED PROTEIN); hemA (GLUTAMYL-TRNA REDUCTASE); hemL (GLUTAMATE-1-SEMIALDEHYDE 2,1-AMINOMUTASE); gltS (PUTATIVE GLUTAMYL-TRNA SYNTHETASE); hemN (PUTATIVE ANAEROBIC COPROPORPHYRINOGEN III OXIDASE) -> glutamyl-tRNA aminoacylation, and Protoporphyrinogen IX metabolic process
Cgl0438 (PUTATIVE PHOSPHOGLYCERATE MUTASE); Cgl0439 (Secreted thiol-disulfide isomerase or thioredoxin); ccsA (Cytochrome c biogenesis protein transmembrane prot); Cgl0441 (Membrane protein required for cytochrome c biosynthesis); ccsB (Cytochrome c assembly membrane protein) -> Cytochrome complex assembly, and AhpC/TSA family
cobL (PRECORRIN-6Y C5,15-METHYLTRANSFERASE (DECARBOXYLATING)); cobU (COBINAMIDE KINASE / COBINAMIDE PHOSPHATE GUANYLYLTRANSFERASE); cobT (PROBABLE NICOTINATE-NUCLEOTIDE-- DIMETHYLBENZIMIDAZOLEPHOSPHORIBOSYLTR); cobS (PUTATIVE COBALAMIN (5'-PHOSPHATE) SYNTHASE); pduO (ADENOSYLCOBALAMIN-DEPENDENT DIOL DEHYDRATASE GAMMA) -> Cobalamin metabolic process
cysQ (3'-Phosphoadenosine 5'-phosphosulfate (PAPS) 3'-phosphatase); Cgl1983 (Exopolyphosphatase-related protein); fprA (PUTATIVE FERREDOXIN/FERREDOXIN-NADP REDUCTASE); Cgl2812 (Predicted permease); Cgl2813 (Conserved hypothetical protein); cysN (Sulfate Adenyltransferase Subunit 1); cysD (Sulfate Adenylyltransferase Subunit 2); cysH (Phosphoadenosine-Phosphosulfate Reductase); cg3117 (Conserved hypothetical protein); cysI (Sulfite Reductase (Hemoprotein)); cysJ (Probable Sulfite Reductase (Flavoprotein)) -> Sulfur metabolism, and ferredoxin-NADP+ reductase activity
fprA (PUTATIVE FERREDOXIN/FERREDOXIN-NADP REDUCTASE); Cgl2812 (Predicted permease); Cgl2813 (Conserved hypothetical protein); cg3117 (Conserved hypothetical protein); cysI (Sulfite Reductase (Hemoprotein)); cysJ (Probable Sulfite Reductase (Flavoprotein)) -> Mixed, incl. ferredoxin-NADP+ reductase activity, and Nitrite/Sulfite reductase ferredoxin-like domain superfamily
cysQ (3'-Phosphoadenosine 5'-phosphosulfate (PAPS) 3'-phosphatase); Cgl1983 (Exopolyphosphatase-related protein); cysN (Sulfate Adenyltransferase Subunit 1); cysD (Sulfate Adenylyltransferase Subunit 2); cysH (Phosphoadenosine-Phosphosulfate Reductase) -> Sulfate reduction, and DHH family
rplK (50S RIBOSOMAL PROTEIN L11); rplA (50S RIBOSOMAL PROTEIN L1); rplJ (50S RIBOSOMAL PROTEIN L10); rplL (PROBABLE 50S RIBOSOMAL SUBUNIT PROTEIN L7/L12); rpsL (RIBOSOMAL PROTEIN S12); fusA (ELONGATION FACTOR G) -> Mixed, incl. Large ribosomal subunit rRNA binding, and Ribosomal protein L7/L12, C-terminal
ppiA (PEPTIDYL-PROLYL CIS-TRANS ISOMERASE B); Cgl0035 (PUTATIVE TRANSMEMBRANE PROTEIN, RHOMBOID FAMILY); sigC (Sigma-70 factor (ECF subfamily)); katA (CATALASE); mshA (PUTATIVE SUCROSE-PHOSPHATE SYNTHASE); cg0496 (Thiol-disulfide isomerase or thioredoxin); sigD (PUTATIVE RNA POLYMERASE SIGMA FACTOR, ECF family); Cgl0601 (Conserved hypothetical protein); Cgl0693 (FAD-dependent pyridine nucleotide-disulphide oxidoreductase); Cgl0703 (Conserved hypothetical protein); wbpC (LIPOPOLYSACCHARIDE BIOSYNTHESIS ACYLTRANSFERASE, m); sigH (PUTATIVE RNA POLYMERASE SIGMA FACTOR, ECF family); cg0877 (Putative anti-sigma factor); mrx1 (Glutaredoxin or related protein); mca (Uncharacterized proteins, LmbE homolog); Cgl1084 (Putative membrane protein); Cgl1085 (Putative excinuclease ATPase subunit-UvrA-like protein); tpx (THIOL PEROXIDASE); mshB (Uncharacterized proteins, LmbE homolog); sigE (PUTATIVE RNA POLYMERASE SIGMA FACTOR, ECF family); Cgl1121 (Conserved hypothetical protein); cysS2 (PUTATIVE CYSTEINE TRNA SYNTHETASE); Cgl1898 (PEPTIDE METHIONINE SULFOXIDE REDUCTASE-RELATED PROTEIN); sigB (RNA POLYMERASE SIGMA FACTOR); Cgl1926 (Putative membrane protein); nrdR (Putative transcriptional regulator); Cgl1929 (Hypothetical protein predicted by Glimmer/Critica); gor (PUTATIVE GLUTATHIONE REDUCTASE); Cgl2425 (Putative dithiol-disulfide isomerase involved in polyketide biosynthes); Cgl2447 (ABC-type molybdenum transport system, ATPase component/photorepair pro); glbO (Hemoglobin-like protein); bcp (PROBABLE BACTERIOFERRITIN COMIGRATORY OXIDOREDUCTASE); Cgl2511 (Bacterial regulatory protein, MarR family); Cgl2512 (Membrane protein (homolog of Drosophila rhomboid)); Cgl2513 (L-aminopeptidase/D-esterase); Cgl2514 (Conserved hypothetical protein); clpS (Conserved hypothetical protein); Cgl2516 (Uncharacterized protein with SCP/PR1 domain); Cgl2518 (Hypothetical protein); dinG (PROBABLE ATP-DEPENDENT DNA HELICASE-RELATED PROTEIN); nrdF (RIBONUCLEOSIDE-DIPHOSPHATE REDUCTASE 2 BETA CHAIN); Cgl2528 (Metal-dependent transcriptional regulator); cg2785 (Putative membrane protein); nrdE (RIBONUCLEOSIDE-DIPHOSPHATE REDUCTASE ALPHA CHAIN); nrdI (Protein involved in ribonucleotide reduction); nrdH (PUTATIVE GLUTAREDOXIN NRDH); Cgl2567 (Predicted dithiol-disulfide isomerase); Cgl2568 (Conserved hypothetical protein); mshD (GCN5-related N-acetyltransferase); gpx (GLUTATHIONE PEROXIDASE); msrA (PEPTIDE METHIONINE SULFOXIDE REDUCTASE); sod (MANGANESE SUPEROXIDE DISMUTASE); trxB1 (THIOREDOXIN); sigM (RNA POLYMERASE SIGMA-70 FACTOR, ECF SUBFAMILY); trxB (THIOREDOXIN REDUCTASE); trxC (THIOREDOXIN) -> Mixed, incl. Oxidoreductase activity, acting on a sulfur group of donors, and Sigma factor
sigC (Sigma-70 factor (ECF subfamily)); katA (CATALASE); mshA (PUTATIVE SUCROSE-PHOSPHATE SYNTHASE); cg0496 (Thiol-disulfide isomerase or thioredoxin); sigD (PUTATIVE RNA POLYMERASE SIGMA FACTOR, ECF family); Cgl0601 (Conserved hypothetical protein); Cgl0693 (FAD-dependent pyridine nucleotide-disulphide oxidoreductase); Cgl0703 (Conserved hypothetical protein); wbpC (LIPOPOLYSACCHARIDE BIOSYNTHESIS ACYLTRANSFERASE, m); sigH (PUTATIVE RNA POLYMERASE SIGMA FACTOR, ECF family); cg0877 (Putative anti-sigma factor); mrx1 (Glutaredoxin or related protein); mca (Uncharacterized proteins, LmbE homolog); Cgl1084 (Putative membrane protein); Cgl1085 (Putative excinuclease ATPase subunit-UvrA-like protein); tpx (THIOL PEROXIDASE); mshB (Uncharacterized proteins, LmbE homolog); sigE (PUTATIVE RNA POLYMERASE SIGMA FACTOR, ECF family); Cgl1121 (Conserved hypothetical protein); cysS2 (PUTATIVE CYSTEINE TRNA SYNTHETASE); Cgl1898 (PEPTIDE METHIONINE SULFOXIDE REDUCTASE-RELATED PROTEIN); sigB (RNA POLYMERASE SIGMA FACTOR); nrdR (Putative transcriptional regulator); Cgl1929 (Hypothetical protein predicted by Glimmer/Critica); gor (PUTATIVE GLUTATHIONE REDUCTASE); Cgl2425 (Putative dithiol-disulfide isomerase involved in polyketide biosynthes); Cgl2447 (ABC-type molybdenum transport system, ATPase component/photorepair pro); glbO (Hemoglobin-like protein); nrdF (RIBONUCLEOSIDE-DIPHOSPHATE REDUCTASE 2 BETA CHAIN); Cgl2528 (Metal-dependent transcriptional regulator); cg2785 (Putative membrane protein); nrdE (RIBONUCLEOSIDE-DIPHOSPHATE REDUCTASE ALPHA CHAIN); nrdI (Protein involved in ribonucleotide reduction); nrdH (PUTATIVE GLUTAREDOXIN NRDH); Cgl2567 (Predicted dithiol-disulfide isomerase); Cgl2568 (Conserved hypothetical protein); mshD (GCN5-related N-acetyltransferase); gpx (GLUTATHIONE PEROXIDASE); msrA (PEPTIDE METHIONINE SULFOXIDE REDUCTASE); sod (MANGANESE SUPEROXIDE DISMUTASE); trxB1 (THIOREDOXIN); sigM (RNA POLYMERASE SIGMA-70 FACTOR, ECF SUBFAMILY); trxB (THIOREDOXIN REDUCTASE); trxC (THIOREDOXIN) -> Mixed, incl. Oxidoreductase activity, acting on a sulfur group of donors, and Sigma factor
